EMBL GEMs Aeromicrobium choanae 9H 4: Carbohydrates and related molecules
Organism: Aeromicrobium choanae 9H 4
5 reactions and 2 genes.
The model file names no subsystems; reactions are grouped by the subsystem or pathway that their identifiers have in BiGG, VMH, KEGG or MetaCyc, so a group may be only a fragment of its pathway.

1. Aldehyde dehydrogenase  propanal  NAD (ALDD3)
   H2O + NAD+ + Propanal -> 2 H+ + NADH + Propionate (n-C3:0)  (cytosol)
   Genes: WP_078700102.1

2. Aldehyde dehydrogenase  aminoacetaldehyde  NAD (ALDD31_1)
   H2O + NAD+ + Aminoacetaldehyde -> Glycine + H+ + NADH  (cytosol)
   Genes: WP_078700102.1

3. Aldehyde dehydrogenase  hexanal  NAD (ALDD6), EC 1.2.1.3, 1.2.1.36, 1.2.1.48
   H2O + NAD+ + Hexanal -> 2 H+ + Hexanoate (n-C6:0) + NADH  (cytosol)
   Genes: WP_078700102.1

4. Arabinose reductase (ARABRr), EC 1.1.1.2, 1.1.1.21
   L-Arabinose + H+ + NADPH <-> NADP+ + L Arabinitol  (cytosol)
   Genes: WP_078700610.1

5. B phosphoglucomutase (PGMT_B), EC 5.4.2.6
   Beta D glucose 6 phosphate <-> Beta D Glucose 1 phosphate  (cytosol)

Genes: WP_078700102.1, WP_078700610.1